Heme biosynthesis in Streptobacillus moniliformis DSM 12112

Genome GCF_000024565.1 (Fusobacteriota); 3 of 14 orthologous groups present.

- GlnS, Glutamyl-tRNA synthetase (COG0008; EC 6.1.1.17): SMON_RS01040 (WP_052292033.1, 497 aa)
- HemN, Coproporphyrinogen III oxidase, SAM-dependent (COG0635; EC 1.3.98.3): SMON_RS05615 (WP_012859116.1, 360 aa), SMON_RS07160 (WP_012859391.1, 457 aa)
- FldA, Protoporphyrinogen IX dehydrogenase (menaquionone) (COG0716; EC 1.3.5.3): SMON_RS00385 (WP_012858134.1, 165 aa)
Not found in this genome: HemA (COG0373), HemL (COG0001), HemB (COG0113), HemC (COG0181), HemD (COG1587), HemE (COG0407), HemF (COG0408), HemY (COG1232), HemJ (COG1981), HemH (COG0276), CysG2 (COG1648)
